EIF5A hypusination in Cladophialophora immunda

Class: Protein modification. Proteins placed by automatic annotation (unreviewed entries).

Member: deoxyhypusine monooxygenase (EC 1.14.99.29). Genes: LIA1 (PV07_00533, A0A0D2CUZ0)
  [eIF5A protein]-deoxyhypusine + AH2 + O2 = [eIF5A protein]-hypusine + A + H2O [RHEA:14101]
